A KEGG organism pathway
Organism: Luteipulveratus mongoliensis (Prokaryotes > Bacteria > Actinomycetota > Luteipulveratus)
The steps and any description are KEGG's general ones. This genome's genes are matched to them by orthology.

Genes
VV02_02055: peptidylprolyl isomerase [K03767; EC 5.2.1.8]

The pathway described above: Viral life cycle - HIV-1 - Luteipulveratus mongoliensis
KEGG pathway lmoi03250
Class: Genetic Information Processing > Information processing in viruses
